# Phenylalanine, tyrosine and tryptophan biosynthesis - Glaesserella parasuis SH0165
KEGG pathway hap00400
Organism: Glaesserella parasuis SH0165 (Prokaryotes > Bacteria > other Gammaproteobacteria > Glaesserella)
Projected from a reference pathway through KEGG orthologs, so not all of it need apply to this organism.
Class: Metabolism > Amino acid metabolism

[Shikimate pathway, phosphoenolpyruvate + erythrose-4P => chorismate (module M00022, complete in this genome)]
Step 1: Phosphoenolpyruvate + D-Erythrose 4-phosphate => 2-Dehydro-3-deoxy-D-arabino-heptonate 7-phosphate. Phosphoenolpyruvate + D-Erythrose 4-phosphate + H2O <=> 2-Dehydro-3-deoxy-D-arabino-heptonate 7-phosphate + Orthophosphate (R01826, EC 2.5.1.54). Catalysed by 3-deoxy-7-phosphoheptulonate synthase: aroG (HAPS_0321), aroF (HAPS_1274).
Step 2: 2-Dehydro-3-deoxy-D-arabino-heptonate 7-phosphate => 3-Dehydroquinate. 2-Dehydro-3-deoxy-D-arabino-heptonate 7-phosphate <=> 3-Dehydroquinate + Orthophosphate (R03083, EC 4.2.3.4). Catalysed by 3-dehydroquinate synthase: aroB (HAPS_2282).
Step 3: 3-Dehydroquinate <=> 3-Dehydroshikimate. 3-Dehydroquinate <=> 3-Dehydroshikimate + H2O (R03084, EC 4.2.1.10). Catalysed by 3-dehydroquinate dehydratase II: aroQ (HAPS_1288), aroQ (HAPS_1777).
Step 4: 3-Dehydroshikimate <=> Shikimate. Shikimate + NADP+ <=> 3-Dehydroshikimate + NADPH + H+ (R02413, EC 1.1.1.25). Catalysed by shikimate dehydrogenase: aroE (HAPS_1181), aroE (HAPS_1936).
Step 5: Shikimate => Shikimate 3-phosphate. ATP + Shikimate <=> ADP + Shikimate 3-phosphate (R02412, EC 2.7.1.71). Catalysed by shikimate kinase: aroK (HAPS_2283).
Step 6: Shikimate 3-phosphate <=> 5-O-(1-Carboxyvinyl)-3-phosphoshikimate. Phosphoenolpyruvate + Shikimate 3-phosphate <=> Orthophosphate + 5-O-(1-Carboxyvinyl)-3-phosphoshikimate (R03460, EC 2.5.1.19). Catalysed by 3-phosphoshikimate 1-carboxyvinyltransferase: aroA (HAPS_0358).
Step 7: 5-O-(1-Carboxyvinyl)-3-phosphoshikimate => Chorismate. 5-O-(1-Carboxyvinyl)-3-phosphoshikimate <=> Chorismate + Orthophosphate (R01714, EC 4.2.3.5). Catalysed by chorismate synthase: aroC (HAPS_0387).

[Tryptophan biosynthesis, chorismate => tryptophan (module M00023, complete in this genome)]
Step 1: Chorismate => Anthranilate. Chorismate + Ammonia <=> Anthranilate + Pyruvate + H2O (R00985, EC 4.1.3.27). Catalysed by anthranilate synthase component I: trpE (HAPS_1997); anthranilate synthase component II: trpG (HAPS_1996). Alternatively: Chorismate + L-Glutamine <=> Anthranilate + Pyruvate + L-Glutamate (R00986, EC 4.1.3.27). Catalysed by anthranilate synthase component I: trpE; anthranilate synthase component II: trpG.
Step 2: Anthranilate <=> N-(5-Phospho-D-ribosyl)anthranilate. N-(5-Phospho-D-ribosyl)anthranilate + Diphosphate <=> Anthranilate + 5-Phospho-alpha-D-ribose 1-diphosphate (R01073, EC 2.4.2.18). Catalysed by anthranilate phosphoribosyltransferase: trpD (HAPS_1995).
Step 3: N-(5-Phospho-D-ribosyl)anthranilate <=> 1-(2-Carboxyphenylamino)-1-deoxy-D-ribulose 5-phosphate (R03509, EC 5.3.1.24). Catalysed by indole-3-glycerol phosphate synthase / phosphoribosylanthranilate isomerase: trpC (HAPS_1994).
Step 4: 1-(2-Carboxyphenylamino)-1-deoxy-D-ribulose 5-phosphate <=> Indoleglycerol phosphate. 1-(2-Carboxyphenylamino)-1-deoxy-D-ribulose 5-phosphate <=> Indoleglycerol phosphate + CO2 + H2O (R03508, EC 4.1.1.48). Catalysed by indole-3-glycerol phosphate synthase / phosphoribosylanthranilate isomerase: trpC.
Step 5: Indoleglycerol phosphate <=> L-Tryptophan. L-Serine + Indoleglycerol phosphate <=> L-Tryptophan + D-Glyceraldehyde 3-phosphate + H2O (R02722, EC 4.2.1.20). Catalysed by tryptophan synthase alpha chain: trpA (HAPS_1992); tryptophan synthase beta chain: trpB (HAPS_1993).

[Phenylalanine biosynthesis, chorismate => phenylpyruvate => phenylalanine (module M00024, partly present)]
Step 1: Chorismate <=> Prephenate (R01715, EC 5.4.99.5). Catalysed by chorismate mutase / prephenate dehydratase: pheA (HAPS_1282); chorismate mutase / prephenate dehydrogenase: tyrA (HAPS_1273).
Step 2: Prephenate => Phenylpyruvate. Prephenate <=> Phenylpyruvate + H2O + CO2 (R01373, EC 4.2.1.51). Catalysed by chorismate mutase / prephenate dehydratase: pheA.
Step 3: Phenylpyruvate <=> L-Phenylalanine. L-Phenylalanine + 2-Oxoglutarate <=> Phenylpyruvate + L-Glutamate (R00694, EC 2.6.1.1, 2.6.1.9). Catalysed by aspartate aminotransferase: aspC (HAPS_0403); histidinol-phosphate aminotransferase: hisC (HAPS_0351).

[Tyrosine biosynthesis, chorismate => HPP => tyrosine (module M00025, partly present)]
Step 1: Chorismate <=> Prephenate. Reaction R01715 (pheA, tyrA), as in step 1 of module M00024.
Step 2: Prephenate <=> 3-(4-Hydroxyphenyl)pyruvate. Prephenate + NAD+ <=> 3-(4-Hydroxyphenyl)pyruvate + CO2 + NADH + H+ (R01728, EC 1.3.1.12). Catalysed by chorismate mutase / prephenate dehydrogenase: tyrA.
Step 3: 3-(4-Hydroxyphenyl)pyruvate <=> L-Tyrosine. L-Tyrosine + 2-Oxoglutarate <=> 3-(4-Hydroxyphenyl)pyruvate + L-Glutamate (R00734, EC 2.6.1.1, 2.6.1.9). Catalysed by aspartate aminotransferase: aspC; histidinol-phosphate aminotransferase: hisC.

[Further reactions]
- L-Arogenate => L-Phenylalanine. L-Arogenate <=> L-Phenylalanine + H2O + CO2 (R00691, EC 4.2.1.51). Catalysed by chorismate mutase / prephenate dehydratase: pheA.
- Indoleglycerol phosphate <=> Indole. Indoleglycerol phosphate <=> Indole + D-Glyceraldehyde 3-phosphate (R02340, EC 4.2.1.20). Catalysed by tryptophan synthase alpha chain: trpA; tryptophan synthase beta chain: trpB.
- Indole => L-Tryptophan. L-Serine + Indole <=> L-Tryptophan + H2O (R00674, EC 4.2.1.20). Catalysed by tryptophan synthase alpha chain: trpA; tryptophan synthase beta chain: trpB.

[Modules complete in this genome]
- Shikimate pathway, phosphoenolpyruvate + erythrose-4P => chorismate (M00022)
- Tryptophan biosynthesis, chorismate => tryptophan (M00023)
